Caloric restriction and aging
Mus musculus pathway, WikiPathways WP4191
This pathway was inferred from Homo sapiens pathway WP4191.gpml (WP4191_r141031) with a 88.0% conversion rate.
Classified as: oxidative stress response pathway; aging pathway; autophagy pathway

Caloric restriction leads to a decrease in the ATP/AMP ratio, thereby activating the key nutrient sensor of the body: AMPK. 
AMPK then blocks mTOR function, as mTOR has an important role in regulating the balance between cell growth and autophagy, nutrient decrease leads to the induction of autophagy. 
AMPK stimulates NAMPT function and PGC-1a release. NAMPT converts nicotinamide to nicotinamide mononucleotide for NAD+ synthesis. PGC-1a is the regulator of mitochondrial biosynthesis (increasing mitochondrial cell mass to produce more ATP) which thus will increase if more PGC-1a is released.
Levels of NAD rise during caloric restriction leading to increased SIRT1 activity. SIRT1 blocks the Insulin/IGF-1 pathway. This is a very complex and paradoxal tissue, which need further investigation/research.
Increased SIRT1 activity leads to activation of FOXO/p53 genes. FOXOs become phosphorylated by AKT and this may attenuate apoptotic stimuli and reduce antioxidative stress expression.
In the end these effects result in increased stress resistance and improved lifespan and health span.

Proteins on this pathway have targeted assays available via the CPTAC Assay Portal

Interactions:
- Caloric restriction + ATP stimulates Prkab2 + AMP
- Caloric restriction stimulates Sirt1 + NAD
- Prkab2 -| Mtor
- Prkab2 stimulates Nampt
- Prkab2 stimulates Ppargc1a
- Mtor stimulates Autophagy
- Ppargc1a stimulates Mitochondrial biogenisis
- Sirt1 -| Igf1
- Sirt1 stimulates (FOXO, Trp53)
- Sirt1 stimulates Ppargc1a
- Igf1 stimulates Akt1
- Akt1 -| Mtor
- Akt1 -| (FOXO, Trp53)
- (FOXO, Trp53) stimulates Oxidative stress

Genes and proteins (8): Mtor, Nampt, Prkab2, Sirt1, Igf1, Ppargc1a, Akt1, Trp53

Metabolites: ATP, AMP, NAD

References:
- López-Otín C et al. (2013) The hallmarks of aging. Cell. PMID 23746838